# SNARE interactions in vesicular transport - Sturnus vulgaris (common starling)
KEGG pathway svg04130
Organism: Sturnus vulgaris (common starling) (Eukaryotes > Animals > Birds > Passeriformes)
Genes are placed on KEGG's reference pathway by orthology. The organism may not use every step.
Class: Genetic Information Processing > Folding, sorting and degradation

[Interactions and regulation (reference wiring, genes placed by orthology)]
- VAMP1/VAMP3/106849606 [VAMP2] activates the complex of SNAP23 + STX1A group (STX1A, STX2, STX3, 106859059 [STX1B_2_3]).
- VAMP4 activates the complex of SNAP23 + STX1A group.
- VAMP4 activates the complex of STX16 + STX6 + VTI1B/VTI1A.
- YKT6 activates the complex of VTI1B/VTI1A + STX8 + STX7.
- BET1/BET1L activates the complex of SEC22B + GOSR2.
- SEC22B activates the complex of BNIP1 + USE1 + STX18.

[Genes]
- STX1A (106862540): syntaxin-1A isoform X1 [K04560]
- STX2 (106863648): syntaxin-2 isoform X1 [K08486]
- 106859059: syntaxin-1B-like [K08486]
- STX3 (106854643): syntaxin-3 [K08486]
- STX11 (106854868): syntaxin-11 [K08487]
- STX19 (106860572): syntaxin-19 [K08487]
- STX7 (106851909): syntaxin-7 [K08488]
- STX16 (106851715): syntaxin-16 isoform X1 [K08489]
- STX17 (106852517): syntaxin-17 isoform X1 [K08491]
- STX18 (106857234): syntaxin-18 [K08492]
- VTI1B (106849056): vesicle transport through interaction with t-SNAREs homolog 1B [K08493]
- VTI1A (106850868): vesicle transport through interaction with t-SNAREs homolog 1A isoform X1 [K08493]
- GOSR1 (106853392): Golgi SNAP receptor complex member 1 isoform X1 [K08495]
- GOSR2 (106858274): Golgi SNAP receptor complex member 2 isoform X1 [K08496]
- BNIP1 (106853013): vesicle transport protein SEC20 [K08497]
- STX6 (106852291): syntaxin-6 isoform X1 [K08498]
- STX8 (106859519): syntaxin-8 [K08501]
- BET1 (106852789): BET1 homolog [K08504]
- BET1L (106854779): BET1-like protein [K08504]
- USE1 (106857157): vesicle transport protein USE1 [K08507]
- SNAP23 (106848999): synaptosomal-associated protein 23 [K08508]
- SNAP29 (106864867): synaptosomal-associated protein 29 [K08509]
- VAMP1 (106857821): vesicle-associated membrane protein 1 [K08510]
- 106849606: vesicle-associated membrane protein 2-like [K13504]
- VAMP3 (106857704): vesicle-associated membrane protein 3 [K13505]
- VAMP8 (106862389): vesicle-associated membrane protein 8 [K08512]
- VAMP4 (106852289): vesicle-associated membrane protein 4 [K08513]
- VAMP7 (106863415): vesicle-associated membrane protein 7 [K08515]
- YKT6 (106862424): synaptobrevin homolog YKT6 isoform X1 [K08516]
- SEC22B (106852298): vesicle-trafficking protein SEC22b [K08517]
